Tetrahydrofolate biosynthesis in Chitinophaga flava

Class: Cofactor biosynthesis. Proteins placed by automatic annotation (unreviewed entries).

Sub-pathway: 5,6,7,8-tetrahydrofolate from 7,8-dihydrofolate
Step 1 of 1: dihydrofolate reductase (EC 1.5.1.3). Genes: DF182_06050 (A0A365Y0N7)
  (6S)-5,6,7,8-tetrahydrofolate + NADP(+) = 7,8-dihydrofolate + NADPH + H(+) [RHEA:15009]

Not placed at a step:
Other members. Genes: folK (DF182_04465, A0A365Y817)
